# PK08602.1 targets (part 1 of 2)

Organism: Cannabis sativa
Source: PlantRegMap
Method: promoter scan with the factor's binding motif, no further support

Genes with the motif in their promoter (4392):
PK00010.1, PK00028.1_3, PK00032.2_2, PK00033.1, PK00039.21, PK00065.1, PK00065.2, PK00065.3, PK00066.1_2, PK00075.1_3, PK00079.1, PK00079.2, PK00080.1_3, PK00087.1_3, PK00097.1_2, PK00102.1, PK00102.2, PK00102.3, PK00114.1, PK00114.1_2, PK00130.1, PK00130.1_3, PK00131.1, PK00131.1_2, PK00133.1,
PK00133.1_2, PK00136.3, PK00136.8, PK00136.9, PK00144.1_2, PK00148.1, PK00151.1, PK00154.1, PK00172.2, PK00172.2_2, PK00184.4, PK00184.5, PK00187.1, PK00202.6, PK00211.1, PK00225.1, PK00230.2, PK00231.2, PK00231.3, PK00237.1, PK00250.1, PK00256.1, PK00260.1_116, PK00260.1_154, PK00275.3,
PK00275.3_2, PK00275.4_2, PK00287.1, PK00287.1_2, PK00287.2, PK00295.1, PK00300.1_5, PK00301.1, PK00305.3, PK00309.1, PK00309.1_2, PK00311.1, PK00327.2, PK00343.1, PK00353.2, PK00353.2_2, PK00354.1_4, PK00364.1_2, PK00364.1_3, PK00376.2, PK00395.1, PK00408.1_3, PK00412.1, PK00413.1_2, PK00422.1,
PK00427.2_2, PK00427.3_2, PK00428.1, PK00444.1, PK00444.1_2, PK00445.1, PK00445.1_2, PK00463.1, PK00463.1_2, PK00473.1, PK00478.1_3, PK00495.1, PK00498.1, PK00513.1, PK00560.1_3, PK00566.1, PK00572.1_2, PK00579.1_3, PK00580.1, PK00592.1_3, PK00598.1, PK00606.1_2, PK00624.3, PK00652.1, PK00665.1,
PK00682.1_4, PK00684.1, PK00688.1, PK00692.1, PK00692.1_2, PK00698.1, PK00698.1_2, PK00704.1, PK00713.2, PK00713.2_2, PK00719.1, PK00722.1_3, PK00733.1, PK00736.1, PK00736.1_2, PK00736.3, PK00736.3_2, PK00761.1, PK00761.1_2, PK00764.1, PK00764.1_2, PK00765.1, PK00798.1_2, PK00800.2, PK00803.1,
PK00815.1, PK00826.1_3, PK00839.1_2, PK00840.1, PK00841.1, PK00841.1_2, PK00869.2, PK00876.2, PK00876.2_2, PK00877.1, PK00877.1_2, PK00885.3, PK00895.1, PK00902.2_2, PK00902.2_3, PK00911.3, PK00915.1_4, PK00915.1_5, PK00918.1_3, PK00918.1_5, PK00922.1_2, PK00926.1_2, PK00926.1_3, PK00932.2, PK00945.1,
PK00945.1_2, PK00969.1, PK00976.1, PK00976.2, PK00984.1_2, PK00984.2, PK00989.1_4, PK01009.1_2, PK01009.1_3, PK01023.14_126, PK01023.14_147, PK01023.14_18, PK01023.14_81, PK01029.1, PK01038.7_6, PK01040.1, PK01040.1_2, PK01044.1_2, PK01044.1_3, PK01044.1_4, PK01045.4, PK01049.1_4, PK01051.1, PK01059.1, PK01075.1,
PK01081.1_2, PK01087.3, PK01094.1, PK01100.4_3, PK01127.1_2, PK01143.1, PK01146.3, PK01146.3_2, PK01146.4_2, PK01184.1_3, PK01184.1_4, PK01190.3, PK01190.4, PK01191.1, PK01193.2, PK01204.1, PK01207.1, PK01207.1_3, PK01217.1, PK01228.7, PK01228.7_2, PK01242.1, PK01248.1, PK01248.2, PK01262.2_2,
PK01269.4, PK01269.4_2, PK01269.5, PK01295.1_3, PK01305.1_2, PK01311.1_2, PK01311.1_3, PK01316.1, PK01324.3, PK01325.1_4, PK01330.1, PK01337.1, PK01337.1_2, PK01344.1, PK01350.1, PK01377.2_6, PK01377.2_8, PK01380.4, PK01384.1, PK01388.10_2, PK01388.6_2, PK01392.1, PK01394.1, PK01394.1_3, PK01396.1_2,
PK01401.1, PK01401.2, PK01429.1_2, PK01429.3, PK01433.2, PK01433.2_2, PK01438.1_4, PK01441.1, PK01450.1, PK01450.1_2, PK01456.1, PK01477.1, PK01477.1_2, PK01487.1_531, PK01487.1_797, PK01491.3, PK01493.1_5, PK01494.1, PK01494.1_2, PK01507.1, PK01508.1, PK01511.1, PK01527.2, PK01535.1_5, PK01535.1_6,
PK01538.2, PK01551.1, PK01554.1, PK01554.1_4, PK01560.5, PK01566.1, PK01568.1, PK01568.1_2, PK01581.1_3, PK01590.2, PK01594.1, PK01594.2, PK01599.1, PK01601.1, PK01601.1_2, PK01605.5, PK01612.1, PK01618.6, PK01622.1, PK01622.1_2, PK01622.1_3, PK01642.1, PK01642.1_3, PK01648.1, PK01649.2_2,
PK01655.1, PK01655.1_2, PK01656.2_3, PK01661.1, PK01661.1_3, PK01664.1_2, PK01669.1, PK01669.1_2, PK01670.1_4, PK01682.2, PK01684.1, PK01684.2, PK01688.1, PK01693.1, PK01693.1_2, PK01701.1, PK01702.1, PK01702.1_2, PK01719.1, PK01719.1_3, PK01719.2, PK01719.2_2, PK01729.1, PK01730.1_2, PK01733.3,
PK01733.3_3, PK01733.4, PK01733.4_3, PK01734.1, PK01734.1_2, PK01737.1_2, PK01737.2, PK01744.1_5, PK01744.2_3, PK01759.1, PK01759.1_2, PK01762.1, PK01778.1, PK01800.1, PK01800.1_2, PK01810.1, PK01824.1, PK01837.1, PK01837.1_2, PK01837.1_3, PK01840.1_2, PK01853.1, PK01853.1_2, PK01855.1, PK01873.1_2,
PK01873.3, PK01886.4, PK01895.1_2, PK01895.1_3, PK01915.3, PK01915.3_2, PK01915.3_3, PK01927.1_3, PK01927.3_2, PK01927.4, PK01927.4_2, PK01927.4_3, PK01933.1, PK01936.1, PK01943.1, PK01946.1_2, PK01969.1_2, PK01969.1_3, PK01969.2, PK01969.2_2, PK01970.1_54, PK01970.1_61, PK01970.1_9, PK01970.2_2, PK01970.2_3,
PK01970.3_5, PK01972.2_3, PK01972.3_3, PK01972.4_3, PK01972.4_4, PK01972.7_3, PK01973.1, PK01973.1_2, PK01981.2, PK01984.1, PK01993.1, PK01993.1_2, PK01993.2, PK02011.1, PK02021.1, PK02033.2_2, PK02033.3, PK02034.1, PK02035.1_5, PK02038.1, PK02052.1_2, PK02052.2_2, PK02052.2_3, PK02052.5, PK02052.8,
PK02054.1, PK02069.1_5, PK02069.2_5, PK02074.1, PK02081.1, PK02082.1, PK02083.2, PK02083.2_2, PK02083.3, PK02083.3_2, PK02083.4, PK02083.4_2, PK02084.1, PK02101.2, PK02140.1_2, PK02143.1, PK02146.2, PK02146.2_2, PK02151.2, PK02151.2_2, PK02151.3, PK02151.3_2, PK02152.1, PK02152.1_2, PK02153.2,
PK02153.2_2, PK02157.1_6, PK02157.2_2, PK02169.2, PK02182.1, PK02186.1, PK02194.1_6, PK02212.2_3, PK02255.1, PK02262.1_2, PK02265.1_2, PK02265.1_4, PK02268.1, PK02271.1, PK02271.1_4, PK02271.1_5, PK02272.1, PK02282.1_4, PK02282.3, PK02284.2, PK02288.1, PK02288.2, PK02293.2_4, PK02304.1_3, PK02315.1_2,
PK02321.1, PK02321.1_2, PK02351.2, PK02354.1_2, PK02382.1, PK02407.1, PK02407.1_2, PK02424.1, PK02424.1_3, PK02464.1_3, PK02464.1_4, PK02472.1, PK02473.2, PK02473.3, PK02473.4, PK02487.1, PK02487.2, PK02488.1_2, PK02506.3, PK02509.1_3, PK02514.1_3, PK02527.1, PK02546.1, PK02546.2, PK02549.2_2,
PK02562.1_3, PK02576.1, PK02576.1_2, PK02576.1_3, PK02583.1, PK02583.1_2, PK02602.1, PK02603.1, PK02603.1_2, PK02607.1, PK02608.1_2, PK02611.2_4, PK02631.1, PK02648.4, PK02653.1, PK02653.1_2, PK02657.2, PK02664.2_2, PK02664.2_3, PK02672.1_2, PK02674.1_4, PK02677.10_16, PK02677.1_103, PK02677.1_104, PK02677.2_130,
PK02677.2_170, PK02677.2_82, PK02677.2_91, PK02684.2, PK02684.3, PK02691.4, PK02715.1, PK02718.1_2, PK02718.1_3, PK02724.1, PK02739.1, PK02739.1_2, PK02739.2, PK02739.2_2, PK02751.1_2, PK02768.1_3, PK02782.1_2, PK02789.1_3, PK02799.1_2, PK02799.1_3, PK02799.1_4, PK02802.2_2, PK02802.3_2, PK02819.1, PK02819.1_2,
PK02823.2, PK02823.2_2, PK02838.7, PK02847.1, PK02847.1_2, PK02877.1, PK02889.1_2, PK02889.1_3, PK02891.1, PK02899.2, PK02932.1_10, PK02932.1_20, PK02936.2_2, PK02945.1, PK02960.1, PK02973.1, PK02978.1_3, PK02979.2_3, PK02980.3, PK02980.3_2, PK02987.2_147, PK02987.2_149, PK02987.2_232, PK02987.2_238, PK02987.2_45,
PK02987.2_46, PK02987.2_73, PK02987.3, PK02987.4_177, PK02987.4_179, PK02987.4_274, PK02987.4_279, PK02987.4_290, PK02987.4_33, PK02987.4_54, PK02987.4_55, PK02987.4_82, PK02989.1, PK02989.1_2, PK02991.1_2, PK02997.1_4, PK03001.1, PK03003.1, PK03012.1, PK03012.1_2, PK03035.1, PK03035.2, PK03036.1, PK03036.2, PK03041.2,
PK03045.2_3, PK03047.1, PK03053.3, PK03054.1, PK03054.1_2, PK03058.3_3, PK03058.3_4, PK03058.3_6, PK03070.1, PK03078.1, PK03078.1_2, PK03081.1, PK03083.1, PK03100.1_3, PK03100.1_6, PK03100.2_3, PK03100.2_6, PK03104.1, PK03104.1_2, PK03104.1_3, PK03106.2, PK03113.1, PK03113.1_2, PK03114.1_3, PK03114.1_4,
PK03114.2_3, PK03114.2_4, PK03122.1_2, PK03122.1_3, PK03149.1_2, PK03151.1_3, PK03171.1, PK03173.1_2, PK03173.1_3, PK03177.2, PK03177.2_2, PK03182.1, PK03185.1_5, PK03185.1_7, PK03189.1, PK03189.1_3, PK03209.3, PK03209.3_2, PK03209.3_3, PK03214.2, PK03219.2, PK03230.1_2, PK03232.2, PK03232.2_2, PK03235.1,
PK03235.1_3, PK03235.1_4, PK03242.3, PK03242.3_2, PK03243.1, PK03261.1_2, PK03261.1_3, PK03261.1_4, PK03261.2, PK03261.2_2, PK03261.2_3, PK03279.5, PK03280.1, PK03291.2_2, PK03295.1_3, PK03298.1, PK03298.1_2, PK03300.1_2, PK03301.1, PK03330.1, PK03330.1_2, PK03330.2, PK03330.2_2, PK03356.1, PK03356.1_2,
PK03362.1_2, PK03370.2, PK03376.1, PK03376.2, PK03383.1, PK03388.2, PK03390.1, PK03405.1, PK03405.1_2, PK03407.1, PK03407.1_2, PK03412.1, PK03422.2, PK03431.1_2, PK03447.1_2, PK03449.1_2, PK03454.1_4, PK03454.3_3, PK03487.1, PK03487.1_2, PK03487.2, PK03487.2_2, PK03493.1_4, PK03494.3_2, PK03494.3_3,
PK03496.2_2, PK03511.1_2, PK03512.1, PK03512.1_4, PK03518.1_2, PK03525.1_2, PK03525.1_3, PK03538.2_2, PK03545.1_2, PK03549.1_3, PK03560.1, PK03600.1, PK03600.1_2, PK03600.2, PK03618.2, PK03628.1, PK03628.1_2, PK03629.1_2, PK03634.2, PK03634.2_2, PK03635.1, PK03643.1, PK03643.2, PK03645.1_2, PK03645.1_3,
PK03650.1, PK03665.1_3, PK03680.1, PK03680.1_2, PK03680.1_3, PK03686.1, PK03688.1, PK03694.1, PK03704.1_2, PK03731.1, PK03744.2, PK03744.2_2, PK03744.4, PK03744.4_2, PK03748.1, PK03766.1, PK03768.1, PK03783.1_3, PK03807.1, PK03811.1_5, PK03829.1, PK03837.1, PK03837.1_3, PK03852.1, PK03854.7,
PK03861.1_2, PK03861.2_2, PK03862.1_4, PK03862.3, PK03869.1, PK03869.2, PK03874.1, PK03879.1, PK03879.1_2, PK03898.1, PK03904.1_2, PK03918.1, PK03918.1_2, PK03920.1, PK03928.1, PK03928.1_2, PK03928.3, PK03928.3_2, PK03929.1, PK03936.1, PK03955.1, PK03956.1_2, PK03957.1, PK03957.1_3, PK03957.2,
PK03960.2, PK03961.1_2, PK03978.1_3, PK03978.1_6, PK03978.1_7, PK03978.2_3, PK03978.3_2, PK03988.1_5, PK03989.1, PK03991.1_4, PK04012.1, PK04012.2, PK04020.1_2, PK04022.1, PK04039.1, PK04039.4, PK04045.1, PK04045.3, PK04046.1_3, PK04056.1, PK04061.1_3, PK04061.1_5, PK04061.2_2, PK04061.2_4, PK04078.1_2,
PK04078.1_3, PK04085.1, PK04090.1_2, PK04091.1_2, PK04091.1_3, PK04111.2, PK04111.2_2, PK04117.1, PK04117.1_2, PK04117.2_2, PK04117.2_4, PK04120.1_2, PK04129.2_3, PK04138.1, PK04140.1, PK04145.1, PK04153.1, PK04153.2, PK04153.3, PK04161.1, PK04161.1_2, PK04161.2, PK04161.2_2, PK04169.3_2, PK04177.1,
PK04188.2, PK04201.1, PK04204.1, PK04208.1, PK04224.1, PK04227.1_3, PK04234.1, PK04241.1_5, PK04241.2_5, PK04242.1_3, PK04242.2_2, PK04246.1, PK04246.1_2, PK04252.1_3, PK04252.2_2, PK04253.2, PK04253.2_2, PK04256.1_2, PK04256.1_5, PK04256.2_2, PK04272.1, PK04272.1_6, PK04273.2, PK04276.1, PK04292.1,
PK04301.1_2, PK04302.1, PK04305.1, PK04305.1_2, PK04312.1, PK04312.1_2, PK04323.1_3, PK04334.1, PK04335.1, PK04341.1_5, PK04362.1_3, PK04362.3_2, PK04362.3_3, PK04368.1, PK04372.1_3, PK04373.2, PK04374.3, PK04377.1, PK04390.1, PK04394.1, PK04397.1, PK04397.1_2, PK04403.1, PK04403.2_2, PK04417.2,
PK04417.2_2, PK04417.3, PK04417.3_2, PK04430.1_4, PK04430.2, PK04441.1, PK04454.1_4, PK04459.1, PK04463.1, PK04476.1, PK04485.1, PK04492.1_3, PK04492.3, PK04495.1_3, PK04497.1, PK04497.1_4, PK04499.1, PK04499.1_2, PK04499.1_3, PK04502.2, PK04502.2_2, PK04513.2_3, PK04517.1, PK04527.1, PK04528.1,
PK04541.1, PK04546.1, PK04553.3, PK04561.1_2, PK04573.1_3, PK04573.1_4, PK04574.1, PK04574.2, PK04577.1, PK04577.1_2, PK04577.2, PK04577.3, PK04585.1_2, PK04600.1, PK04604.1, PK04624.1, PK04633.1, PK04637.1_2, PK04642.3_3, PK04643.1_2, PK04643.1_3, PK04659.1_5, PK04659.1_6, PK04660.1, PK04660.1_2,
PK04660.1_4, PK04660.2, PK04662.1, PK04674.1, PK04676.1, PK04676.1_2, PK04696.3, PK04737.1, PK04738.2, PK04744.1, PK04748.1_2, PK04748.1_3, PK04748.2, PK04748.2_2, PK04754.1_2, PK04757.1, PK04759.4_2, PK04774.1, PK04776.1, PK04776.1_2, PK04797.1_3, PK04812.1, PK04812.1_2, PK04815.1, PK04837.1,
PK04837.1_2, PK04838.1_3, PK04843.1, PK04843.1_2, PK04845.1, PK04845.2, PK04850.2, PK04859.1, PK04859.2, PK04864.1, PK04875.2_4, PK04875.2_5, PK04876.2, PK04876.2_2, PK04894.1, PK04894.2, PK04897.1_8, PK04897.2_2, PK04899.2_2, PK04903.1, PK04906.1, PK04913.1_2, PK04913.2_2, PK04931.1, PK04940.1_2,
PK04941.1_2, PK04941.1_3, PK04941.1_4, PK04959.1_2, PK04961.1_3, PK04961.1_4, PK04961.2, PK04965.1, PK04965.1_2, PK04978.1, PK04978.2, PK04982.2_4, PK04997.1_5, PK05008.1, PK05013.1, PK05013.2, PK05013.2_2, PK05017.1, PK05017.1_2, PK05049.1, PK05056.1, PK05062.1, PK05063.1, PK05069.5, PK05094.2_3,
PK05094.3_3, PK05094.7, PK05094.7_2, PK05100.1_3, PK05100.1_6, PK05100.2_3, PK05104.2, PK05111.1, PK05114.1_2, PK05114.1_3, PK05117.1_3, PK05117.2, PK05117.2_2, PK05123.1, PK05128.1, PK05128.1_3, PK05128.2, PK05128.2_2, PK05133.1_3, PK05133.1_5, PK05134.1, PK05145.1, PK05145.1_2, PK05161.1_2, PK05166.1,
PK05166.3, PK05172.4, PK05178.1, PK05181.1, PK05182.1_2, PK05186.1_2, PK05186.1_3, PK05202.1_7, PK05206.1_6, PK05220.1, PK05224.1, PK05246.1, PK05246.1_2, PK05249.3, PK05266.1, PK05270.1, PK05270.1_2, PK05271.1, PK05276.1, PK05280.1, PK05280.1_2, PK05282.1, PK05284.2, PK05297.1, PK05297.1_2,
PK05303.5, PK05309.1_3, PK05321.2, PK05325.1, PK05326.3, PK05327.1_2, PK05334.1, PK05339.3, PK05344.1, PK05349.1, PK05356.1, PK05367.1, PK05381.2, PK05387.1_2, PK05403.2, PK05403.2_2, PK05413.1, PK05423.3, PK05423.3_2, PK05428.1, PK05428.1_3, PK05445.1, PK05445.1_2, PK05461.1_2, PK05465.1,
PK05476.3, PK05480.1, PK05486.1, PK05499.1_2, PK05499.1_3, PK05513.1_3, PK05536.1, PK05544.1, PK05546.1_2, PK05555.8, PK05555.8_2, PK05564.1_2, PK05564.1_3, PK05572.6, PK05572.6_2, PK05603.1_2, PK05603.1_3, PK05603.1_4, PK05609.1_2, PK05609.1_3, PK05616.1, PK05618.1_6, PK05625.1, PK05643.1_2, PK05643.1_4,
PK05648.1, PK05653.1, PK05660.1_2, PK05660.1_3, PK05687.1, PK05701.1, PK05701.1_2, PK05703.1, PK05703.1_2, PK05707.1_4, PK05707.2_5, PK05750.1_2, PK05752.2, PK05752.2_2, PK05757.1, PK05767.1, PK05773.1_3, PK05784.5, PK05784.6, PK05801.1_2, PK05805.1, PK05805.1_2, PK05810.1_5, PK05812.1_2, PK05814.2,
PK05832.1, PK05843.1_4, PK05843.3_3, PK05843.4_2, PK05843.4_3, PK05855.1_2, PK05866.2_2, PK05880.1, PK05880.1_2, PK05885.2, PK05901.1_2, PK05901.1_3, PK05901.2_2, PK05908.1, PK05912.1_4, PK05912.1_6, PK05912.3, PK05923.1, PK05936.1, PK05946.2, PK05947.1_2, PK05966.1, PK05969.2, PK05982.1, PK05989.2,
PK06013.2, PK06013.2_2, PK06030.1, PK06043.1, PK06049.1, PK06049.1_2, PK06069.2, PK06069.2_2, PK06073.1, PK06080.1_2, PK06082.1, PK06097.1, PK06107.1_2, PK06113.1, PK06114.1_2, PK06129.4_2, PK06129.4_3, PK06134.1_2, PK06134.1_3, PK06135.1_2, PK06147.1, PK06147.2_2, PK06153.2, PK06170.2_3, PK06193.1_2,
PK06208.1_2, PK06211.1_2, PK06211.2_2, PK06216.1_2, PK06216.1_3, PK06245.1_2, PK06246.1_4, PK06246.1_5, PK06246.2_3, PK06275.1, PK06275.2, PK06275.2_2, PK06275.3, PK06284.1, PK06284.1_3, PK06284.1_4, PK06284.2, PK06284.2_2, PK06285.1, PK06288.1, PK06290.1, PK06290.1_2, PK06290.2, PK06301.1, PK06342.1,
PK06364.1, PK06364.2, PK06364.2_4, PK06365.1, PK06365.2, PK06368.1, PK06368.1_2, PK06374.1, PK06377.2, PK06377.3, PK06377.5, PK06389.1, PK06390.1_3, PK06394.1_2, PK06398.1_3, PK06398.1_5, PK06401.2, PK06407.1_4, PK06407.2, PK06426.1, PK06439.1, PK06486.1, PK06486.1_2, PK06495.1, PK06496.1,
PK06496.2, PK06497.1_2, PK06497.1_3, PK06518.1_2, PK06523.3, PK06533.1_2, PK06535.1, PK06535.3, PK06536.1_12, PK06544.1_4, PK06545.1, PK06546.1, PK06549.1, PK06554.1_2, PK06554.1_3, PK06555.1_2, PK06563.1, PK06579.1, PK06588.2, PK06592.1, PK06593.2_6, PK06600.1, PK06602.1_3, PK06602.2_2, PK06605.1,
PK06605.1_2, PK06605.1_3, PK06612.2_3, PK06612.2_4, PK06612.3_3, PK06612.3_4, PK06614.2_3, PK06614.4_152, PK06614.4_181, PK06614.4_196, PK06614.4_72, PK06633.1, PK06636.1_2, PK06643.1_2, PK06661.1_2, PK06661.1_3, PK06669.3_2, PK06677.1, PK06677.1_2, PK06679.1, PK06683.1, PK06687.1_2, PK06691.1, PK06691.2, PK06693.1,
PK06693.2_10, PK06699.1_2, PK06719.1, PK06721.1, PK06721.3, PK06722.1, PK06749.1, PK06752.1, PK06752.1_3, PK06752.2, PK06752.3, PK06770.1, PK06772.1_4, PK06776.1, PK06776.1_2, PK06779.1_3, PK06779.4, PK06779.4_2, PK06787.1, PK06792.1, PK06792.1_2, PK06792.2, PK06795.1, PK06796.3, PK06807.1_2,
PK06824.1_4, PK06825.2, PK06825.2_2, PK06844.1, PK06845.2_2, PK06849.1, PK06863.1, PK06863.1_2, PK06891.1, PK06900.1, PK06904.2_3, PK06908.1, PK06916.1, PK06917.1, PK06923.1_3, PK06929.3, PK06930.2_3, PK06960.1, PK06960.1_3, PK06965.1_2, PK06985.1, PK06985.1_2, PK06985.2, PK06985.2_2, PK06990.1,
PK06995.4, PK06997.1, PK07003.1_2, PK07022.1_3, PK07022.2_2, PK07024.1, PK07029.1, PK07029.1_2, PK07035.1, PK07050.1, PK07061.1, PK07069.1_2, PK07075.1, PK07090.1_3, PK07091.1, PK07091.1_2, PK07091.2, PK07091.2_2, PK07110.1, PK07122.1, PK07125.2_2, PK07126.1_2, PK07129.1_3, PK07138.1, PK07151.1,
PK07157.1, PK07157.1_2, PK07193.1, PK07210.5, PK07214.1, PK07214.1_2, PK07214.2, PK07220.1, PK07223.2_2, PK07231.1_7, PK07255.1, PK07255.1_3, PK07262.1, PK07262.1_2, PK07263.1_4, PK07283.1, PK07286.1, PK07286.2, PK07305.1, PK07305.1_2, PK07307.1, PK07314.1_3, PK07315.1, PK07315.2, PK07315.2_2,
PK07317.2, PK07317.2_2, PK07330.2, PK07330.3, PK07341.1_2, PK07343.1, PK07343.2, PK07350.1_5, PK07350.2, PK07353.2_3, PK07354.2, PK07367.1, PK07367.1_2, PK07372.1, PK07373.1, PK07373.1_4, PK07378.1_2, PK07378.1_3, PK07378.2, PK07378.2_2, PK07384.1_2, PK07391.1_3, PK07407.1, PK07407.4, PK07410.1,
PK07415.1, PK07419.1, PK07419.1_2, PK07421.1, PK07421.1_2, PK07426.1_3, PK07426.1_4, PK07453.1, PK07453.2_2, PK07453.3, PK07458.1, PK07458.1_2, PK07490.2, PK07494.1, PK07498.1, PK07499.1, PK07499.1_3, PK07509.1, PK07514.2, PK07514.2_2, PK07515.1_3, PK07522.2_2, PK07529.1_3, PK07532.1_3, PK07532.1_4,
PK07539.1, PK07543.1_2, PK07558.1_2, PK07562.1_4, PK07562.1_6, PK07593.1, PK07598.1, PK07599.1, PK07599.3, PK07600.1, PK07615.4, PK07615.4_2, PK07641.1_2, PK07670.1, PK07688.3, PK07688.3_3, PK07690.1, PK07690.1_3, PK07690.2, PK07706.2_2, PK07708.1, PK07708.1_2, PK07709.3, PK07709.3_2, PK07709.4,
PK07713.1, PK07714.1, PK07728.1, PK07736.1, PK07738.1, PK07740.3_3, PK07740.4_3, PK07741.1_3, PK07760.1, PK07760.1_2, PK07762.1, PK07774.1, PK07777.1_2, PK07796.1_3, PK07830.1, PK07852.2, PK07883.1_2, PK07886.1, PK07894.1_5, PK07900.2_3, PK07900.2_4, PK07936.1_3, PK07949.1_2, PK07949.1_3, PK07954.1,
PK07955.1, PK07955.1_2, PK07958.1, PK07966.1, PK07970.1, PK07970.1_2, PK07972.1, PK07979.1_2, PK07979.1_4, PK07994.1, PK08014.1, PK08027.1_2, PK08027.1_3, PK08027.3_2, PK08027.3_3, PK08052.1_2, PK08055.1_3, PK08057.1_4, PK08057.2_3, PK08085.1_3, PK08092.1, PK08108.1, PK08108.1_3, PK08108.1_4, PK08108.2,
PK08108.2_3, PK08108.2_4, PK08122.1_3, PK08129.1, PK08138.1, PK08140.1, PK08140.2_2, PK08144.1, PK08144.1_3, PK08144.2, PK08144.3, PK08144.3_3, PK08145.2, PK08151.1_6, PK08153.2, PK08153.2_2, PK08153.3, PK08156.1, PK08157.2, PK08158.1, PK08175.1_2, PK08179.1, PK08189.1, PK08189.1_2, PK08197.2,
PK08202.1_2, PK08202.1_5, PK08202.1_6, PK08212.2_2, PK08212.2_3, PK08212.3, PK08225.2, PK08225.2_2, PK08225.2_3, PK08246.1_3, PK08260.1_2, PK08266.1, PK08266.1_2, PK08268.2, PK08282.2_2, PK08284.1, PK08314.1, PK08314.1_3, PK08314.1_5, PK08317.1, PK08325.1, PK08335.1, PK08338.1, PK08339.1, PK08343.1_4,
PK08370.1, PK08370.1_2, PK08381.2, PK08382.1, PK08387.1_5, PK08387.1_9, PK08390.1, PK08414.1, PK08414.1_3, PK08417.1, PK08422.1, PK08422.1_2, PK08424.1_3, PK08424.2_3, PK08430.1, PK08430.1_2, PK08431.1_2, PK08444.3, PK08448.1_3, PK08450.1, PK08457.1, PK08470.1, PK08474.1, PK08476.1, PK08488.1_2,
PK08506.1_2, PK08519.1, PK08529.1_2, PK08529.2, PK08529.2_2, PK08538.1, PK08554.1, PK08559.2, PK08568.1, PK08579.1, PK08605.1_4, PK08609.1, PK08609.1_2, PK08609.2, PK08624.1, PK08624.1_2, PK08635.1_2, PK08635.1_3, PK08635.1_4, PK08637.1, PK08645.1_2, PK08650.1, PK08656.1, PK08656.1_2, PK08671.1,
PK08671.2, PK08681.4, PK08693.1, PK08724.1, PK08728.1, PK08744.1, PK08744.1_2, PK08768.1, PK08789.1, PK08805.1, PK08805.1_2, PK08811.1, PK08811.2, PK08812.1, PK08814.1_2, PK08827.1, PK08862.1_2, PK08862.1_3, PK08885.1_3, PK08906.1, PK08911.1, PK08911.1_2, PK08911.2, PK08932.1, PK08932.1_2,
PK08935.4, PK08937.1_2, PK08940.1, PK08950.1_3, PK08950.1_7, PK08974.3, PK08984.1, PK08986.1, PK08993.3, PK08994.1, PK09005.1, PK09005.1_2, PK09006.1, PK09016.1_2, PK09016.1_3, PK09043.1, PK09043.1_2, PK09046.1, PK09051.1_4, PK09054.1, PK09067.1, PK09067.1_2, PK09072.1, PK09072.1_2, PK09074.2,
PK09082.1, PK09084.1_3, PK09093.4, PK09099.1, PK09099.1_2, PK09101.2, PK09107.2, PK09133.1_2, PK09139.1, PK09153.1_3, PK09171.2, PK09180.1_2, PK09187.1, PK09196.1, PK09196.1_2, PK09212.1_3, PK09215.1_2, PK09215.1_3, PK09228.2_2, PK09231.1, PK09238.1, PK09240.1, PK09240.1_4, PK09240.1_7, PK09241.1,
PK09245.1, PK09254.1, PK09254.1_2, PK09266.1_4, PK09268.1_4, PK09274.1_2, PK09275.2, PK09275.2_2, PK09276.1, PK09276.1_2, PK09289.1, PK09310.1, PK09324.1_2, PK09324.1_3, PK09330.1, PK09333.1, PK09333.1_2, PK09335.1, PK09335.1_3, PK09338.1_2, PK09349.1, PK09349.1_2, PK09358.1_2, PK09367.1, PK09370.1,
PK09374.1, PK09389.1_2, PK09389.2, PK09435.1_5, PK09440.1_2, PK09440.1_4, PK09441.1, PK09441.1_2, PK09442.1_2, PK09446.1_8, PK09454.1, PK09454.1_2, PK09457.2, PK09457.2_2, PK09478.3, PK09478.3_2, PK09494.1, PK09494.1_2, PK09511.1, PK09513.1_2, PK09518.1, PK09549.1, PK09555.1, PK09564.2, PK09570.3,
PK09570.4, PK09583.2, PK09584.1_4, PK09584.4, PK09585.1, PK09588.1, PK09589.1_2, PK09594.1, PK09603.1_2, PK09603.1_3, PK09628.1, PK09631.1, PK09641.1_2, PK09641.2, PK09645.1, PK09651.2, PK09654.1_2, PK09654.1_4, PK09655.1_3, PK09664.1_3, PK09664.2, PK09665.1, PK09671.1, PK09672.1_3, PK09682.1,
PK09684.1, PK09692.2, PK09702.1, PK09705.6_2, PK09707.1, PK09708.1, PK09709.1, PK09709.2, PK09717.1, PK09721.1, PK09721.1_2, PK09726.1_2, PK09726.1_3, PK09727.1, PK09727.1_2, PK09735.1, PK09744.1_2, PK09744.1_3, PK09744.1_4, PK09753.2, PK09773.1_2, PK09775.1, PK09779.1, PK09782.1, PK09783.1,
PK09783.1_4, PK09794.1_2, PK09794.2, PK09805.1, PK09825.1, PK09826.2, PK09827.1, PK09827.1_2, PK09829.1, PK09848.1, PK09855.2, PK09855.2_2, PK09855.3, PK09855.3_2, PK09855.3_3, PK09877.1_2, PK09898.1, PK09898.1_2, PK09899.1_4, PK09899.2_2, PK09901.1, PK09901.1_2, PK09939.1_5, PK09948.1, PK09948.3,
PK09957.1_2, PK09957.2_2, PK09965.1, PK09979.1_5, PK09980.1, PK09991.1, PK09997.2, PK09997.2_2, PK09998.1, PK09998.1_4, PK10001.1, PK10001.1_2, PK10007.1_3, PK10007.3, PK10014.1, PK10022.1, PK10029.1, PK10029.1_2, PK10029.1_3, PK10041.1, PK10049.1_4, PK10052.4_2, PK10056.1, PK10058.1, PK10058.1_2,
PK10067.1, PK10068.1, PK10068.2, PK10071.1, PK10071.1_2, PK10075.2, PK10080.2, PK10080.2_2, PK10080.2_3, PK10098.1_4, PK10100.2, PK10117.1, PK10122.2_3, PK10122.4_4, PK10133.1, PK10136.1_3, PK10145.2, PK10151.1_2, PK10153.1, PK10156.1_3, PK10185.1_5, PK10187.1, PK10187.2, PK10188.1, PK10200.1,
PK10204.1, PK10204.2, PK10213.1, PK10213.1_3, PK10213.2, PK10220.1_2, PK10227.1, PK10238.1_4, PK10243.1_3, PK10260.1, PK10260.1_2, PK10263.1_2, PK10276.1, PK10282.1_2, PK10300.6, PK10300.6_3, PK10301.1, PK10301.1_3, PK10302.1, PK10309.1_2, PK10317.1_2, PK10329.1, PK10329.1_2, PK10341.1_2, PK10359.1,
PK10359.1_3, PK10359.1_4, PK10377.2_3, PK10377.2_4, PK10377.3_2, PK10377.3_3, PK10388.1, PK10388.1_2, PK10407.1, PK10407.1_2, PK10418.2, PK10422.1, PK10422.4, PK10425.1_2, PK10431.3, PK10432.2, PK10432.2_2, PK10433.2, PK10433.2_2, PK10433.5, PK10433.5_2, PK10433.5_3, PK10435.1, PK10438.1_2, PK10438.2_2,
PK10448.1, PK10449.1, PK10465.1, PK10465.2, PK10466.1, PK10471.1, PK10473.1, PK10473.2, PK10475.1, PK10490.1_2, PK10490.2_2, PK10505.1_4, PK10526.2, PK10548.1, PK10548.1_2, PK10561.1, PK10565.1_2, PK10579.1, PK10579.1_2, PK10584.2, PK10598.1, PK10598.1_2, PK10608.4, PK10612.1_2, PK10612.1_3,
PK10613.3, PK10617.1, PK10617.1_2, PK10620.12_2, PK10620.12_3, PK10620.2_2, PK10620.7, PK10625.1_7, PK10632.1, PK10632.1_2, PK10636.1, PK10636.1_2, PK10657.1, PK10657.1_2, PK10666.1, PK10676.2_2, PK10676.2_4, PK10684.1, PK10684.1_2, PK10696.1_2, PK10696.1_3, PK10710.1, PK10746.3, PK10768.1, PK10781.1,
PK10781.1_2, PK10781.2, PK10781.2_2, PK10784.1, PK10784.2, PK10809.1, PK10809.1_2, PK10821.1, PK10821.1_3, PK10840.2, PK10840.3, PK10840.4, PK10840.4_2, PK10840.5, PK10855.1_2, PK10855.1_5, PK10856.1_3, PK10857.1_5, PK10865.2, PK10877.1, PK10877.1_2, PK10877.2, PK10877.2_2, PK10894.1, PK10902.1,
PK10902.1_2, PK10903.2, PK10913.1, PK10917.1, PK10941.1_3, PK10944.2, PK10944.2_2, PK10945.1_2, PK10953.3, PK10953.3_2, PK10953.4, PK10953.4_2, PK10964.1, PK10977.2, PK10979.1_2, PK10983.5_21, PK10992.1_2, PK11000.1, PK11000.1_3, PK11003.1_2, PK11012.1_2, PK11014.1_2, PK11014.1_3, PK11018.1_27, PK11018.1_34,
PK11018.1_36, PK11018.3, PK11025.1, PK11030.1_3, PK11030.2, PK11030.2_2, PK11032.1, PK11043.1, PK11043.2, PK11044.2, PK11045.1, PK11047.1, PK11070.1_3, PK11070.1_4, PK11070.1_6, PK11070.2_3, PK11070.2_4, PK11075.1, PK11083.1, PK11100.1_2, PK11100.1_3, PK11100.1_4, PK11109.1_2, PK11118.1, PK11118.1_2,
PK11132.1, PK11136.1, PK11155.1, PK11158.2, PK11159.1, PK11162.1_2, PK11166.6, PK11166.7, PK11166.7_2, PK11175.1, PK11176.1_2, PK11197.1, PK11197.2, PK11209.1, PK11232.1, PK11232.1_2, PK11240.2, PK11240.4, PK11253.1_2, PK11253.2, PK11253.2_2, PK11257.1, PK11260.1_2, PK11261.1_2, PK11261.3,
PK11261.3_2, PK11261.3_3, PK11279.1_3, PK11280.1, PK11280.1_2, PK11283.1, PK11283.2, PK11285.2_2, PK11285.5_2, PK11297.2, PK11314.1, PK11332.1, PK11332.1_2, PK11335.1, PK11335.2, PK11340.1, PK11340.2, PK11345.2, PK11370.1, PK11386.1, PK11397.1, PK11402.1_2, PK11405.1, PK11410.1, PK11423.1,
PK11423.1_2, PK11423.1_3, PK11444.1_3, PK11444.1_6, PK11444.2_3, PK11446.1_3, PK11452.2, PK11466.1, PK11470.2_2, PK11478.1, PK11483.1, PK11492.1, PK11501.1_4, PK11502.3, PK11502.3_2, PK11503.1, PK11507.1, PK11507.1_3, PK11513.1_2, PK11524.1_2, PK11524.1_3, PK11524.1_4, PK11524.1_5, PK11526.1_4, PK11557.1,
PK11577.1_2, PK11584.1, PK11597.1_2, PK11597.1_3, PK11603.1_2, PK11617.3, PK11617.3_2, PK11628.1_2, PK11631.1, PK11631.1_2, PK11649.1, PK11657.1, PK11657.1_2, PK11657.1_3, PK11662.1_2, PK11662.1_3, PK11663.2, PK11669.1_2, PK11680.1, PK11680.1_2, PK11684.3, PK11703.1, PK11704.1, PK11704.1_2, PK11704.1_3,
PK11709.1, PK11709.1_2, PK11721.1_2, PK11723.1, PK11724.1_4, PK11737.1, PK11751.1, PK11751.1_2, PK11761.1, PK11794.1, PK11796.1, PK11801.6, PK11801.6_2, PK11829.1_4, PK11831.2, PK11834.1_2, PK11845.1_3, PK11845.2_3, PK11845.6_3, PK11855.1, PK11859.1_2, PK11859.1_3, PK11871.1, PK11871.1_2, PK11897.1,
PK11899.1, PK11908.3, PK11908.3_2, PK11908.3_3, PK11916.1, PK11927.1_2, PK11929.2, PK11930.1, PK11930.1_2, PK11930.2, PK11930.2_2, PK11949.3, PK11949.4, PK11949.6, PK11955.3, PK11968.1, PK11975.1, PK11977.3_3, PK11977.3_4, PK11997.1, PK12000.1, PK12000.1_2, PK12001.1_3, PK12007.5, PK12015.1,
PK12020.1_5, PK12024.1, PK12031.1, PK12067.1, PK12075.1, PK12083.1, PK12083.1_5, PK12088.1_4, PK12090.1, PK12090.1_2, PK12101.1, PK12101.1_2, PK12112.15_2, PK12131.4, PK12131.4_2, PK12131.5_2, PK12132.21, PK12135.1_3, PK12143.1, PK12148.1_3, PK12151.1, PK12151.2, PK12155.1_2, PK12159.1_2, PK12180.1,
PK12210.1, PK12210.1_2, PK12210.1_3, PK12214.1_2, PK12217.1, PK12217.2, PK12231.1, PK12234.1, PK12255.3_3, PK12267.1, PK12273.1, PK12273.1_2, PK12273.2_2, PK12273.2_3, PK12274.1_2, PK12275.6_3, PK12308.3_2, PK12308.4_3, PK12326.6, PK12342.1_3, PK12342.2, PK12342.2_2, PK12348.2_2, PK12376.1_2, PK12386.1,
PK12393.1_2, PK12393.2_2, PK12407.1, PK12413.1_4, PK12437.1_2, PK12455.1_2, PK12456.1, PK12456.2, PK12466.1, PK12471.1, PK12508.1, PK12525.1_2, PK12525.2, PK12525.2_2, PK12525.2_3, PK12530.1, PK12534.1, PK12552.1_2, PK12557.1_2, PK12557.1_3, PK12557.2, PK12557.2_2, PK12559.1_2, PK12562.1_5, PK12581.1
